Streptococcus mutans T8
=======================

Carbohydrate-active enzymes of this genome, by CAZy family (locus or protein name [GenBank protein]).
Taxonomy ID: 1309
Lineage: cellular organisms; Bacteria; Bacillati; Bacillota; Bacilli; Lactobacillales; Streptococcaceae; Streptococcus
Glycoside Hydrolases (GH) in 26 proteins; GlycosylTransferases (GT) in 22 proteins; Carbohydrate Esterases (CE) in 2 proteins; Carbohydrate-Binding Modules (CBM) in 7 proteins

GH1 (4): FSA31_1012 [QFG42296.1]; FSA31_1325 (LacG) [QFG42808.1]; FSA31_1427 [QFG43011.1]; FSA31_0910 [QFG42568.1]
GH8 (1): FSA31_1275 [QFG42195.1]
GH13 (4): FSA31_1417 [QFG43845.1]; FSA31_1831 (TreC) [QFG43284.1]; FSA31_0829 (DexB) [QFG43580.1]; FSA31_0827 (GtfA) [QFG42149.1]
GH23 (1): FSA31_0992 [QFG42412.1]
GH25 (2): FSA31_0647 [QFG43620.1]; FSA31_0663 [QFG42177.1]
GH32 (2): FSA31_0086 [QFG43031.1]; FSA31_1659 [QFG42220.1]
GH36 (1): FSA31_0823 [QFG42722.1]
GH66 (1): FSA31_1836 (DexA) [QFG42702.1]
GH68 (1): FSA31_1822 [QFG42800.1]
GH70 (3): FSA31_0930 [QFG43689.1]; FSA31_0929 [QFG42350.1]; FSA31_0848 [QFG43124.1]
GH73 (1): FSA31_0084 [QFG42398.1]
GH77 (1): FSA31_1395 (MalQ) [QFG43460.1]
GHnc (1): FSA31_1936 [QFG42895.1]
GT1 (1): FSA31_1635 [QFG43508.1]
GT2 (8): FSA31_0777 [QFG43948.1]; FSA31_1859 [QFG43035.1]; FSA31_0769 [QFG43157.1]; FSA31_1276 [QFG42528.1]; FSA31_0772 [QFG43452.1]; FSA31_0765 (fragment) [QFG43978.1]; FSA31_0766 (fragment) [QFG43507.1]; FSA31_0778 [QFG42439.1]
GT4 (3): FSA31_0768 [QFG42255.1]; FSA31_1415 [QFG43347.1]; FSA31_1416 [QFG42983.1]
GT5 (1): FSA31_1370 (GlgA) [QFG42659.1]
GT8 (1): FSA31_0953 [QFG43319.1]
GT28 (1): FSA31_0525 [QFG42960.1]
GT35 (2): FSA31_1369 [QFG42595.1]; FSA31_1394 [QFG43416.1]
GT51 (3): FSA31_0444 [QFG42670.1]; FSA31_1743 [QFG43078.1]; FSA31_1780 [QFG42123.1]
GT119 (2): FSA31_0667 [QFG43436.1]; FSA31_1182 [QFG42450.1]
CE4 (1): FSA31_0587 [QFG42475.1]
CE9 (1): FSA31_0419 (NagA) [QFG43064.1]
CBM41+CBM48+GH13 (1): FSA31_1374 (PulA) [QFG42226.1]
CBM48+GH13 (1): FSA31_1373 (GlgB) [QFG43487.1]
CBM50 (3): FSA31_1937 [QFG43323.1]; FSA31_0361 [QFG42142.1]; FSA31_0719 [QFG43648.1]
CBM66+GH32+CBM66 (1): FSA31_0085 [QFG42538.1]